Valine, leucine and isoleucine biosynthesis - Vagococcus intermedius
KEGG pathway vie00290
Organism: Vagococcus intermedius (Prokaryotes > Bacteria > Bacilli > Vagococcus)
Genes are placed on KEGG's reference pathway by orthology. The organism may not use every step.
Class: Metabolism > Amino acid metabolism

## Reactions
  L-Threonine => 2-Oxobutanoate. L-Threonine <=> 2-Oxobutanoate + Ammonia (R00996, EC 4.3.1.19). Catalysed by threonine dehydratase: tdcB (OL234_08750).
  3-Methyl-2-oxobutanoic acid <=> L-Valine. L-Valine + Pyruvate <=> 3-Methyl-2-oxobutanoic acid + L-Alanine (R01215, EC 2.6.1.66). Catalysed by alanine-synthesizing transaminase: OL234_02885.
  3-Methyl-2-oxobutanoic acid => L-Valine. L-Valine + H2O + NAD+ <=> 3-Methyl-2-oxobutanoic acid + Ammonia + NADH + H+ (R01434, EC 1.4.1.9). Catalysed by leucine dehydrogenase: OL234_02155.
  (S)-3-Methyl-2-oxopentanoic acid => L-Isoleucine. L-Isoleucine + NAD+ + H2O <=> (S)-3-Methyl-2-oxopentanoic acid + Ammonia + NADH + H+ (R02196, EC 1.4.1.9). Catalysed by leucine dehydrogenase: OL234_02155.
  L-Leucine <=> 4-Methyl-2-oxopentanoate. L-Leucine + H2O + NAD+ <=> 4-Methyl-2-oxopentanoate + Ammonia + NADH + H+ (R01088, EC 1.4.1.9). Catalysed by leucine dehydrogenase: OL234_02155.
